Glutathione metabolism - Burkholderia stabilis
KEGG pathway bstl00480
Organism: Burkholderia stabilis (Prokaryotes > Bacteria > Betaproteobacteria > Burkholderia)
Derived from the reference map by orthology, which does not show that the pathway is active here.
Class: Metabolism > Metabolism of other amino acids

Glutathione biosynthesis, glutamate => glutathione (module M00118, complete in this genome):
Step 1: L-Glutamate => gamma-L-Glutamyl-L-cysteine. ATP + L-Glutamate + L-Cysteine <=> ADP + Orthophosphate + gamma-L-Glutamyl-L-cysteine (R00894, EC 6.3.2.2). Catalysed by glutamate---cysteine ligase: BBJ41_14320, BBJ41_12725; glutamate---cysteine ligase / carboxylate-amine ligase: BBJ41_09930.
Step 2: gamma-L-Glutamyl-L-cysteine => Glutathione. ATP + gamma-L-Glutamyl-L-cysteine + Glycine <=> ADP + Orthophosphate + Glutathione (R00497, EC 6.3.2.3). Catalysed by glutathione synthase: BBJ41_14325.

Further reactions:
  5-Oxoproline => L-Glutamate. ATP + 5-Oxoproline + 2 H2O <=> ADP + Orthophosphate + L-Glutamate (R00251, EC 3.5.2.9). Catalysed by 5-oxoprolinase (ATP-hydrolysing): BBJ41_30490; 5-oxoprolinase (ATP-hydrolysing) subunit A: BBJ41_13400, BBJ41_13970; 5-oxoprolinase (ATP-hydrolysing) subunit B: BBJ41_13410; 5-oxoprolinase (ATP-hydrolysing) subunit C: BBJ41_13405.
  NADPH + Glutathione disulfide => NADP+ + Glutathione. 2 Glutathione + NADP+ <=> Glutathione disulfide + NADPH + H+ (R00115, EC 1.8.1.7). Catalysed by glutathione reductase (NADPH): BBJ41_13575.
  Glutathione => Glutathione disulfide. Hydrogen peroxide + 2 Glutathione <=> Glutathione disulfide + 2 H2O (R00274, EC 1.11.1.9). Catalysed by glutathione peroxidase: BBJ41_01740.
  Glutathione => Cys-Gly + L-Glutamate. Glutathione + H2O <=> Cys-Gly + L-Glutamate (R00494, EC 3.4.19.13). Catalysed by gamma-glutamyltranspeptidase / glutathione hydrolase: BBJ41_14235, BBJ41_23270, BBJ41_19525, BBJ41_15375, BBJ41_34610.
  Cys-Gly => Glycine + L-Cysteine. Cys-Gly + H2O <=> L-Cysteine + Glycine (R00899, EC 3.4.11.1, 3.4.11.2). Catalysed by leucyl aminopeptidase: BBJ41_16460; aminopeptidase N: BBJ41_07090, BBJ41_12240.
  Glutathione + L-Amino acid => (5-L-Glutamyl)-L-amino acid + Cys-Gly. Glutathione + L-Amino acid <=> Cys-Gly + (5-L-Glutamyl)-L-amino acid (R01262, EC 2.3.2.2). Catalysed by gamma-glutamyltranspeptidase / glutathione hydrolase: BBJ41_14235, BBJ41_23270, BBJ41_19525, BBJ41_15375, BBJ41_34610.
  RX + Glutathione => R-S-Glutathione. RX + Glutathione <=> Halide + R-S-Glutathione (R03522, EC 2.5.1.18). Catalysed by glutathione S-transferase: BBJ41_13435, BBJ41_17825, BBJ41_30575, BBJ41_31110, BBJ41_08765, BBJ41_18180, BBJ41_11155, BBJ41_13850, BBJ41_13900, BBJ41_27100, BBJ41_27195, BBJ41_31505, BBJ41_33560, BBJ41_27800, BBJ41_32085, BBJ41_29645, BBJ41_29755, BBJ41_34175, BBJ41_10580.
  R-S-Glutathione => R-S-Cysteinylglycine + L-Glutamate. R-S-Glutathione + H2O <=> R-S-Cysteinylglycine + L-Glutamate (R03916, EC 2.3.2.2). Catalysed by gamma-glutamyltranspeptidase / glutathione hydrolase: BBJ41_14235, BBJ41_23270, BBJ41_19525, BBJ41_15375, BBJ41_34610.
  R-S-Cysteinylglycine => S-Substituted L-cysteine + Glycine. R-S-Cysteinylglycine + H2O <=> S-Substituted L-cysteine + Glycine (R04951, EC 3.4.11.1, 3.4.11.2). Catalysed by leucyl aminopeptidase: BBJ41_16460; aminopeptidase N: BBJ41_07090, BBJ41_12240.
  Glutathione <=> Cys-Gly + 5-Oxoproline (R11861, EC 4.3.2.7). Catalysed by glutathione-specific gamma-glutamylcyclotransferase: BBJ41_15290.
  Glutathione => Glutathione disulfide. 2 Glutathione + ROOH <=> Glutathione disulfide + H2O + ROH (R12578, EC 1.11.1.27). Catalysed by glutaredoxin/glutathione-dependent peroxiredoxin: BBJ41_09515.
  NADP+ => NADPH. Isocitrate + NADP+ <=> 2-Oxoglutarate + CO2 + NADPH + H+ (R00267, EC 1.1.1.42). Catalysed by isocitrate dehydrogenase: BBJ41_16180, BBJ41_16185.
  NADP+ => NADPH. 6-Phospho-D-gluconate + NADP+ <=> D-Ribulose 5-phosphate + CO2 + NADPH + H+ (R01528, EC 1.1.1.44). Catalysed by 6-phosphogluconate dehydrogenase: BBJ41_32465.
  NADP+ => NADPH. beta-D-Glucose 6-phosphate + NADP+ <=> D-Glucono-1,5-lactone 6-phosphate + NADPH + H+ (R02736, EC 1.1.1.363, 1.1.1.49). Catalysed by glucose-6-phosphate 1-dehydrogenase: BBJ41_26915, BBJ41_07370.
  Putrescine => Spermidine. S-Adenosylmethioninamine + Putrescine <=> 5'-Methylthioadenosine + Spermidine (R01920, EC 2.5.1.16). Catalysed by spermidine synthase: BBJ41_36550, BBJ41_09075, BBJ41_24160.
  Cadaverine => Aminopropylcadaverine. S-Adenosylmethioninamine + Cadaverine <=> 5'-Methylthioadenosine + Aminopropylcadaverine (R08359, EC 2.5.1.16). Catalysed by spermidine synthase: BBJ41_36550, BBJ41_09075, BBJ41_24160.

Modules complete in this genome:
  Glutathione biosynthesis, glutamate => glutathione (M00118)
